Glycerol degradation via glycerol kinase pathway in Pseudoruegeria aquimaris

Class: Polyol metabolism. Proteins placed by automatic annotation (unreviewed entries).

Sub-pathway: sn-glycerol 3-phosphate from glycerol
Step 1 of 1: glycerol kinase (EC 2.7.1.30). Genes: glpK (PSA7680_02740, A0A1Y5T2I7)
  glycerol + ATP = sn-glycerol 3-phosphate + ADP + H(+) [RHEA:21644]
